Organism: Desulforamulus putei DSM 12395. Proteins placed by automatic annotation (unreviewed entries).

Sub-pathway: sirohydrochlorin from precorrin-2
Step 1 of 1: precorrin-2 dehydrogenase (EC 1.3.1.76). Genes: SAMN02745133_01307 (A0A1M4WYZ3)
  precorrin-2 + NAD(+) = sirohydrochlorin + NADH + 2 H(+) [RHEA:15613]

Pathway: siroheme biosynthesis (porphyrin-containing compound metabolism) in Desulforamulus putei DSM 12395.
